Organism: Pseudomonas segetis. Proteins placed by automatic annotation (unreviewed entries).

Sub-pathway: L-tryptophan from chorismate
Step 1 of 5: anthranilate synthase (EC 4.1.3.27). Genes: trpE (SAMN05216255_4228, A0A239J8L8)
  chorismate + L-glutamine = anthranilate + pyruvate + L-glutamate + H(+) [RHEA:21732]
Step 2 of 5: anthranilate phosphoribosyltransferase (EC 2.4.2.18). Genes: trpD (SAMN05216255_4226, A0A239J9B1)
  N-(5-phospho-beta-D-ribosyl)anthranilate + diphosphate = 5-phospho-alpha-D-ribose 1-diphosphate + anthranilate [RHEA:11768]
Step 3 of 5: phosphoribosylanthranilate isomerase (EC 5.3.1.24). Genes: trpF (SAMN05216255_0113, A0A239K256)
  N-(5-phospho-beta-D-ribosyl)anthranilate = 1-(2-carboxyphenylamino)-1-deoxy-D-ribulose 5-phosphate [RHEA:21540]
Step 4 of 5: indole-3-glycerol-phosphate synthase (EC 4.1.1.48). Genes: trpC (SAMN05216255_4225, A0A239JBN5)
  1-(2-carboxyphenylamino)-1-deoxy-D-ribulose 5-phosphate + H(+) = (1S,2R)-1-C-(indol-3-yl)glycerol 3-phosphate + CO2 + H2O [RHEA:23476]
Step 5 of 5: tryptophan synthase (EC 4.2.1.20). Genes: trpA (SAMN05216255_2496, A0A239F960), trpB (SAMN05216255_2497, A0A239F973)
  (1S,2R)-1-C-(indol-3-yl)glycerol 3-phosphate + L-serine = D-glyceraldehyde 3-phosphate + L-tryptophan + H2O [RHEA:10532]

Pathway: L-tryptophan biosynthesis (amino-acid biosynthesis) in Pseudomonas segetis.
